Erythritol degradation in Salipiger bermudensis HTCC2601

Class: Carbohydrate metabolism. Proteins placed by automatic annotation (unreviewed entries).

Member: L-erythrulose-1-phosphate isomerase (EC 5.3.1.33). Genes: tpiA (R2601_22412, Q0FK92), R2601_00905 (Q0FUX7)
  L-erythrulose 1-phosphate = D-erythrulose 4-phosphate [RHEA:49588]
